A KEGG organism pathway
Organism: Mucilaginibacter sediminis (Prokaryotes > Bacteria > Bacteroidota > Mucilaginibacter)
The steps and any description are KEGG's general ones. This genome's genes are matched to them by orthology.
Only part of this genome's gene assignments is listed here.

Reactions
  Enzyme N6-(dihydrolipoyl)lysine <=> Enzyme N6-(lipoyl)lysine. Enzyme N6-(dihydrolipoyl)lysine + NAD+ <=> Enzyme N6-(lipoyl)lysine + NADH + H+ (R07618, EC 1.8.1.4). Catalysed by dihydrolipoyl dehydrogenase: lpdA (ACFGVS_15295), lpdA (ACFGVS_28500).
  Succinyl-CoA <=> Succinate. ATP + Succinate + CoA <=> ADP + Orthophosphate + Succinyl-CoA (R00405, EC 6.2.1.5). Catalysed by succinyl-CoA synthetase alpha subunit: sucD (ACFGVS_11125).
  Fumarate <=> (S)-Malate. (S)-Malate <=> Fumarate + H2O (R01082, EC 4.2.1.2). Catalysed by fumarate hydratase, class II: fumC (ACFGVS_26935).

Name of this pathway: Citrate cycle (TCA cycle) - Mucilaginibacter sediminis
KEGG pathway msew00020
Class: Metabolism > Carbohydrate metabolism
